# Burkholderia thailandensis 2022DZh

Carbohydrate-active enzymes of this genome, by CAZy family (locus or protein name [GenBank protein]).
Taxonomy ID: 57975
Lineage: cellular organisms; Bacteria; Pseudomonadati; Pseudomonadota; Betaproteobacteria; Burkholderiales; Burkholderiaceae; Burkholderia; pseudomallei group
Glycoside Hydrolases (GH) in 37 proteins; GlycosylTransferases (GT) in 73 proteins; Carbohydrate Esterases (CE) in 4 proteins; Auxiliary Activitys (AA) in 2 proteins; Carbohydrate-Binding Modules (CBM) in 11 proteins

GH2
  U9S59_14905 [WRS65310.1]
GH3
  U9S59_10960 [WRS64597.1]
  U9S59_05965 (NagZ) [WRS66857.1]
  U9S59_20035 [WRS69046.1]
GH8
  U9S59_19700 (BcsZ) [WRS69788.1]
GH15
  U9S59_12660 [WRS64891.1]
GH15+CBM20
  U9S59_23005 [WRS69583.1]
GH18+CBM5+CBM5
  U9S59_09655 [WRS64357.1]
GH20
  U9S59_15310 [WRS65384.1]
GH23
  U9S59_16540 [WRS65611.1]
  U9S59_04885 [WRS66670.1]
GH23+CBM50+CBM50
  U9S59_11450 [WRS64679.1]
GH24
  U9S59_20100 [WRS69058.1]
  U9S59_08055 [WRS67235.1]
GH32
  U9S59_26695 [WRS68073.1]
GH37
  U9S59_27300 (TreA) [WRS68181.1]
GH39
  U9S59_10665 [WRS64540.1]
  U9S59_22090 [WRS69419.1]
GH68
  U9S59_26700 [WRS69732.1]
GH73
  U9S59_23180 [WRS69618.1]
  U9S59_16465 (FlgJ) [WRS65596.1]
GH79
  U9S59_29920 [WRS70015.1]
GH92
  U9S59_22925 [WRS69568.1]
GH102
  U9S59_02660 [WRS67409.1]
GH103
  U9S59_05510 (MltB) [WRS66777.1]
GH171
  U9S59_19015 [WRS68860.1]
GH176
  U9S59_27195 [WRS68161.1]
GHnc
  U9S59_30090 [WRS69891.1]
  U9S59_30100 [WRS70019.1]
  U9S59_19410 [WRS68934.1]
  U9S59_01165 [WRS65989.1]
  U9S59_00505 [WRS65870.1]
  U9S59_01490 [WRS66051.1]
  U9S59_08375 (MltG) [WRS67289.1]
GT1
  U9S59_28845 [WRS68459.1]
  U9S59_26670 [WRS68069.1]
GT2
  U9S59_26185 [WRS67979.1]
  U9S59_22335 [WRS69462.1]
  U9S59_28855 [WRS68461.1]
  U9S59_04620 [WRS66619.1]
  U9S59_21275 [WRS69276.1]
  U9S59_04670 [WRS66629.1]
  U9S59_26160 [WRS67975.1]
  U9S59_08565 [WRS67327.1]
  U9S59_24835 [WRS67748.1]
  U9S59_26680 [WRS68071.1]
  U9S59_04625 [WRS66620.1]
  U9S59_07140 [WRS67067.1]
  U9S59_12565 [WRS64874.1]
  U9S59_04635 [WRS66622.1]
  U9S59_24740 [WRS67731.1]
  U9S59_19675 (BcsA) [WRS68980.1]
GT2+GT2
  U9S59_04630 [WRS66621.1]
GT2+GT25
  U9S59_23370 [WRS69654.1]
GT4
  U9S59_14860 [WRS65301.1]
  U9S59_14940 [WRS65316.1]
  U9S59_21260 [WRS69273.1]
  U9S59_12310 [WRS64829.1]
  U9S59_04120 [WRS66527.1]
  U9S59_14925 [WRS65313.1]
  U9S59_12575 [WRS64875.1]
  U9S59_04665 [WRS66628.1]
  U9S59_12590 [WRS64878.1]
  U9S59_03985 [WRS66501.1]
  U9S59_08420 [WRS67298.1]
  U9S59_06090 [WRS66875.1]
  U9S59_03970 [WRS66498.1]
  U9S59_21255 [WRS69272.1]
  U9S59_01300 [WRS66015.1]
  U9S59_03950 [WRS66495.1]
  U9S59_03990 [WRS66502.1]
GT4+GT4
  U9S59_20520 [WRS69138.1]
GT5
  U9S59_28470 (GlgA) [WRS68391.1]
GT9
  U9S59_12585 [WRS64877.1]
  U9S59_26165 [WRS67976.1]
  U9S59_14245 (WaaF) [WRS65187.1]
  U9S59_12570 (RfaQ) [WRS67511.1]
  U9S59_05130 (WaaC) [WRS66711.1]
  U9S59_04685 (WaaC) [WRS66632.1]
GT19
  U9S59_07515 (LpxB) [WRS67135.1]
GT20
  U9S59_12995 (OtsA) [WRS64951.1]
  U9S59_06075 (OtsA) [WRS66872.1]
GT21
  U9S59_16385 (HpnI) [WRS65582.1]
  U9S59_06135 (HpnI) [WRS66884.1]
GT28
  U9S59_02800 (MurG) [WRS66278.1]
GT30
  U9S59_04695 (WaaA) [WRS66634.1]
GT35
  U9S59_28475 (GlgP) [WRS68392.1]
GT41
  U9S59_01190 [WRS65994.1]
GT51
  U9S59_25370 [WRS67841.1]
  U9S59_24415 [WRS67673.1]
  U9S59_02020 [WRS66142.1]
  U9S59_28165 [WRS68338.1]
  U9S59_03170 (MtgA) [WRS66347.1]
  U9S59_07735 [WRS67176.1]
GT60
  U9S59_23440 [WRS69666.1]
GT83
  U9S59_08580 [WRS67330.1]
GT104
  U9S59_05980 (EarP) [WRS66860.1]
GT107+GT107
  U9S59_03945 [WRS66494.1]
GT112
  U9S59_19255 [WRS68907.1]
GT119
  U9S59_17000 (RodA) [WRS65699.1]
  U9S59_02795 (FtsW) [WRS66277.1]
GT121
  U9S59_12580 [WRS64876.1]
GTnc
  U9S59_04105 [WRS66524.1]
  U9S59_04115 [WRS66526.1]
  U9S59_21270 [WRS69275.1]
  U9S59_03965 [WRS66497.1]
CE4
  U9S59_07650 (PuuE) [WRS67160.1]
CE9
  U9S59_15330 (NagA) [WRS65387.1]
CE11
  U9S59_04030 [WRS66509.1]
  U9S59_02835 (LpxC) [WRS66285.1]
AA10
  U9S59_01145 [WRS65985.1]
  U9S59_26445 [WRS68028.1]
CBM13+CBM13
  U9S59_20000 [WRS69039.1]
CBM48+GH13
  U9S59_28465 (GlgB) [WRS68390.1]
CBM48+GH13+GH77
  U9S59_28460 (GlgX) [WRS68389.1]
CBM50
  U9S59_18570 [WRS69774.1]
  U9S59_11275 [WRS64645.1]
  U9S59_08735 [WRS67469.1]
  U9S59_08445 (LysM) [WRS67303.1]
  U9S59_20830 [WRS69197.1]